Butanoate metabolism - Candidatus Brocadia pituitae
KEGG pathway bpit00650
Organism: Candidatus Brocadia pituitae (Prokaryotes > Bacteria > Planctomycetota > Brocadia)
Derived from the reference map by orthology, which does not show that the pathway is active here.
Class: Metabolism > Carbohydrate metabolism

Reactions:
  4-Aminobutanoate <=> Succinate semialdehyde. 4-Aminobutanoate + 2-Oxoglutarate <=> Succinate semialdehyde + L-Glutamate (R01648, EC 2.6.1.19). Catalysed by 4-aminobutyrate aminotransferase: BPIT_32540.
  Succinate <=> Fumarate. Quinone + Succinate <=> Hydroquinone + Fumarate (R02164, EC 1.3.5.1). Catalysed by succinate dehydrogenase flavoprotein subunit: BPIT_26250; succinate dehydrogenase iron-sulfur subunit: BPIT_06780; succinate dehydrogenase cytochrome b subunit: BPIT_26270; succinate dehydrogenase membrane anchor subunit: BPIT_26280.
  Pyruvate => (S)-2-Acetolactate. (S)-2-Acetolactate + CO2 <=> 2 Pyruvate (R00226, EC 2.2.1.6). Catalysed by acetolactate synthase I/II/III large subunit: BPIT_04420; acetolactate synthase I/III small subunit: BPIT_05740.
  Pyruvate => Acetyl-CoA. 2 Reduced ferredoxin + Acetyl-CoA + CO2 + 2 H+ <=> 2 Oxidized ferredoxin + Pyruvate + CoA (R01196, EC 1.2.7.1, 1.2.7.11). Catalysed by 2-oxoglutarate/2-oxoacid ferredoxin oxidoreductase subunit alpha: BPIT_02530, BPIT_26230, BPIT_31240; 2-oxoglutarate/2-oxoacid ferredoxin oxidoreductase subunit beta: BPIT_02520, BPIT_26220, BPIT_31230; pyruvate-ferredoxin/flavodoxin oxidoreductase: BPIT_27800.
  Crotonoyl-CoA <=> (S)-3-Hydroxybutanoyl-CoA. (S)-3-Hydroxybutanoyl-CoA <=> Crotonoyl-CoA + H2O (R03026, EC 4.2.1.150). Catalysed by short-chain-enoyl-CoA hydratase: BPIT_20650.
